Riboflavin metabolism in Lentilactobacillus otakiensis DSM 19908 = JCM 15040
Subsystem of Lactobacillus otakiensis DSM 19908 = JCM 15040 (Tjmoutinho/Lactobacillus), a genome-scale metabolic model of Lentilactobacillus otakiensis DSM 19908 = JCM 15040. It holds 3 reactions and 3 genes.
The model file names no subsystems; reactions are grouped by the subsystem or pathway that their identifiers have in BiGG, VMH, KEGG or MetaCyc, so a group may be only a fragment of its pathway.

1. ATP:riboflavin 5'-phosphotransferase, EC 2.7.1.26
   ATP + Riboflavin <-> ADP + FMN + H+  (cytosol)
   Genes: (1423780_._4_._peg_._1202 or 1423780_._4_._peg_._930) and (1423780_._4_._peg_._1202 or 1423780_._4_._peg_._930)

2. ATP:FMN adenylyltransferase, EC 2.7.7.2
   ATP + FMN -> PPi + FAD  (cytosol)
   Genes: (1423780_._4_._peg_._1202 or 1423780_._4_._peg_._930) and (1423780_._4_._peg_._1202 or 1423780_._4_._peg_._930)

3. 2,5-Diamino-6-hydroxy-4-(5-phosphoribosylamino)-pyrimidine 2-aminohydrolase, EC 3.5.4.26
   H2O + H+ + 2,5-Diamino-6-(5'-phosphoribosylamino)-4-pyrimidineone -> NH3 + 5-Amino-6--5-phosphoribosylaminouracil  (cytosol)
   Genes: 1423780_._4_._peg_._937

Genes: 1423780_._4_._peg_._1202, 1423780_._4_._peg_._930, 1423780_._4_._peg_._937